# Multi-process regulation > phosphatidylinositol and inositol phosphate system > degradation > SAC phosphoinositide phosphatase activities > SAC-group-III phosphoinositide phosphatase

Organism: Triticum turgidum
Source: MapMan bin assignment (PLAZA 5.0)

Genes assigned to this bin (2):
- TRITD5Av1G004220
- TRITD5Bv1G003170

Identifier: 27.5.2.7.3
Parent bin: Multi-process regulation > phosphatidylinositol and inositol phosphate system > degradation > SAC phosphoinositide phosphatase activities
